Organism: Schrenkiella parvula
Source: MapMan bin assignment (PLAZA 5.0)

Subgroup 1 (8):
SpUn0033_0080, SpUn0033_0090, Sp1g20130, Sp6g23690, Sp1g15460, Sp3g12480, Sp5g18490, Sp1g15470

Subgroup 2 (3):
Sp5g10440 Sp5g10780 Sp2g30670

Subgroup 3 (1):
Sp5g03430

MapMan bin: Multi-process regulation > phosphatidylinositol and inositol phosphate system > degradation > SAC phosphoinositide phosphatase activities
Identifier: 27.5.2.7
Parent bin: Multi-process regulation > phosphatidylinositol and inositol phosphate system > degradation
Child terms with annotated genes: Multi-process regulation > phosphatidylinositol and inositol phosphate system > degradation > SAC phosphoinositide phosphatase activities > SAC-group-I phosphoinositide 3,5-phosphatase (8); Multi-process regulation > phosphatidylinositol and inositol phosphate system > degradation > SAC phosphoinositide phosphatase activities > SAC-group-II  phosphoinositide 3-/4-phosphatase (3); Multi-process regulation > phosphatidylinositol and inositol phosphate system > degradation > SAC phosphoinositide phosphatase activities > SAC-group-III phosphoinositide phosphatase (1)
